LOC106304882 targets
Brassica oleracea, PlantRegMap

Genes with the motif in their promoter (1726):
LOC106297793, LOC106320817, LOC106318628, LOC106292544, LOC106313307, LOC106340412, LOC106319898, LOC106330642, LOC106300126, LOC106303798, LOC106331418, LOC106315980, LOC106293850, LOC106311116, LOC106293318, LOC106309361, LOC106324190, LOC106331819, LOC106343643, LOC106312181, LOC106324148, LOC106304427, LOC106293924, LOC106293600, LOC106303283,
LOC106341206, LOC106306500, LOC106324402, LOC106343319, LOC106324299, LOC106294437, LOC106312666, LOC106340977, LOC106320600, LOC106339407, LOC106302329, LOC106315027, LOC106299050, LOC106334553, LOC106340662, LOC106317443, LOC106344031, LOC106315731, LOC106319703, LOC106323892, LOC106315831, LOC106334926, LOC106337334, LOC106344009, LOC106297584,
LOC106293181, LOC106316626, LOC106324171, LOC106309814, LOC106299851, LOC106297985, LOC106333646, LOC106302040, LOC106292731, LOC106320855, LOC106339435, LOC106342163, LOC106320099, LOC106328925, LOC106311484, LOC106328881, LOC106319779, LOC106324673, TRNAS-UGA, LOC106298299, LOC106303100, LOC106318994, LOC106330700, LOC106330247, LOC106317475,
LOC106304516, LOC106336794, LOC106295639, LOC106330775, LOC106323929, LOC106344082, LOC106313696, LOC106320400, LOC106337808, LOC106312858, LOC106318752, LOC106310835, LOC106304693, LOC106321051, LOC106293756, LOC106293681, LOC106311919, LOC106302198, LOC106328140, LOC106292224, LOC106321888, LOC106295337, LOC106309907, LOC106305643, LOC106344041,
LOC106335692, LOC106344269, LOC106297552, LOC106317839, LOC106309182, LOC106314709, LOC106311702, LOC106301661, LOC106314362, LOC106317286, LOC106299834, LOC106316576, LOC106305369, LOC106311281, LOC106331588, TRNAM-CAU, LOC106324095, LOC106313039, LOC106341039, LOC106312113, LOC106297925, LOC106307094, LOC106329778, LOC106339004, LOC106322051,
LOC106307382, LOC106323668, LOC106325442, LOC106333937, LOC106294476, LOC106321045, LOC106317795, LOC106339701, LOC106309845, LOC106337877, LOC106297166, LOC106317210, LOC106344025, LOC106332249, LOC106300701, LOC106337852, LOC106318567, LOC106332196, LOC106324094, LOC106338643, LOC106338528, LOC106340189, LOC106293948, LOC106340366, LOC106299456,
LOC106343308, LOC106314990, LOC106312648, TRNAL-UAG, LOC106335132, LOC106344846, LOC106311012, LOC106315516, LOC106302776, LOC106333577, LOC106330675, LOC106296427, LOC106327732, LOC106313334, LOC106324101, LOC106338208, LOC106337869, LOC106296709, LOC106326402, LOC106320982, LOC106307436, LOC106301604, LOC106295395, LOC106300413, LOC106297346,
LOC106295635, LOC106312984, LOC106332440, LOC106318655, LOC106336535, LOC106342512, LOC106306607, LOC106313510, LOC106329712, LOC106331493, LOC106331780, LOC106320547, LOC106332945, orf101b, LOC106292803, LOC106338531, LOC106328282, LOC106304462, LOC106313145, LOC106324476, LOC106329596, LOC106292648, LOC106325254, LOC106320900, LOC106304082,
LOC106297350, LOC106341046, LOC106332278, LOC106324902, LOC106293840, LOC106314683, LOC106316335, TRNAA-AGC, LOC106332270, LOC106324963, LOC106339596, LOC106296971, LOC106312082, LOC106339255, LOC106341053, LOC106327781, LOC106296268, LOC106313957, LOC106338804, LOC106343971, LOC106341076, LOC106328676, LOC106309430, LOC106339394, LOC106321044,
LOC106302609, LOC106320360, LOC106321015, LOC106306790, LOC106293302, LOC106332198, LOC106314260, LOC106311434, LOC106300243, LOC106307262, LOC106323694, LOC106299870, LOC106305179, LOC106305752, TRNAG-GCC, LOC106320409, LOC106330780, LOC106312024, LOC106307085, LOC106311888, LOC106299599, LOC106318589, LOC106320745, LOC106318995, LOC106297294,
LOC106324454, LOC106322237, LOC106297426, LOC106308416, LOC106293341, LOC106334655, LOC106308150, LOC106292490, LOC106343094, LOC106341123, LOC106302896, LOC106314482, LOC106318738, LOC106325514, LOC106318895, LOC106331256, LOC106324509, LOC106292303, LOC106304356, LOC106330825, LOC106331138, LOC106305736, LOC106306914, LOC106314500, LOC106331964,
LOC106307731, LOC106332928, LOC106331133, LOC106317875, LOC106303175, LOC106310166, LOC106329415, LOC106304575, LOC106309099, LOC106325606, LOC106324656, LOC106306185, LOC106338484, LOC106313784, LOC106336131, LOC106316277, LOC106324228, LOC106304080, LOC106313004, LOC106322760, LOC106324227, LOC106307495, LOC106299375, LOC106301291, LOC106303919,
LOC106314331, LOC106299544, LOC106337637, LOC106305116, LOC106303105, LOC106343584, LOC106330241, LOC106292170, LOC106327629, LOC106341515, LOC106292388, LOC106340647, LOC106326800, LOC106338542, LOC106308615, LOC106324377, LOC106329162, LOC106341719, LOC106332722, LOC106310612, LOC106343021, LOC106292917, LOC106298023, LOC106333517, LOC106320495,
LOC106294719, LOC106345030, LOC106311417, TRNAP-UGG, LOC106302366, LOC106302316, LOC106296602, LOC106330362, LOC106321111, LOC106317790, LOC106320840, LOC106311573, LOC106333872, LOC106341132, LOC106321011, TRNAL-AAG, LOC106344062, LOC106338283, LOC106320395, LOC106340390, LOC106307232, LOC106321476, LOC106313378, LOC106334616, LOC106314292,
LOC106293077, LOC106318964, LOC106338277, LOC106320702, LOC106316849, LOC106333351, LOC106315294, LOC106304074, LOC106292992, LOC106296825, LOC106311876, LOC106322694, LOC106317669, LOC106297781, LOC106326640, LOC106326965, LOC106318897, LOC106338025, LOC106333747, LOC106294509, LOC106296038, LOC106331741, LOC106342787, LOC106299406, LOC106341902,
LOC106341872, LOC106334561, LOC106316958, LOC106305134, LOC106338560, LOC106296525, LOC106318385, LOC106329965, LOC106300323, LOC106299122, LOC106343387, LOC106301006, LOC106295868, LOC106326048, LOC106308736, LOC106326064, LOC106316301, LOC106315488, LOC106341186, LOC106295429, LOC106344552, LOC106303095, LOC106302805, LOC106330692, LOC106300406,
LOC106309461, LOC106296326, LOC106343416, LOC106337103, LOC106309789, LOC106302837, LOC106325912, LOC106297208, LOC106330344, LOC106333547, LOC106325956, LOC106321538, LOC106298487, LOC106300878, LOC106311051, LOC106328467, LOC106340019, LOC106309020, LOC106344508, LOC106303164, LOC106294793, LOC106311039, LOC106302244, LOC106317408, LOC106338676,
LOC106304017, LOC106308107, LOC106311631, LOC106343479, LOC106307769, LOC106319974, LOC106340342, LOC106297640, LOC106331132, LOC106302771, LOC106326355, LOC106310778, LOC106305040, LOC106310389, LOC106329516, LOC106296797, LOC106305102, LOC106308385, LOC106292576, LOC106299111, LOC106309401, LOC106339190, LOC106341482, LOC106309156, LOC106343322,
LOC106299355, LOC106308749, LOC106297608, LOC106320220, LOC106335861, LOC106321980, LOC106333753, LOC106337684, LOC106309035, LOC106319509, LOC106327155, LOC106337251, LOC106338552, LOC106304260, LOC106331981, LOC106336473, LOC106338518, LOC106326858, LOC106340406, LOC106337213, LOC106317029, LOC106333172, LOC106292850, LOC106330928, LOC106338398,
LOC106311218, LOC106322974, LOC106336421, LOC106293015, LOC106304389, LOC106335327, LOC106338812, LOC106328363, LOC106344372, LOC106324683, LOC106297261, LOC106299183, LOC106298074, LOC106334260, LOC106335782, LOC106310222, LOC106338482, LOC106299024, LOC106344751, LOC106314776, LOC106307313, LOC106345134, LOC106293763, LOC106313671, LOC106309084,
LOC106333009, LOC106309396, LOC106333119, LOC106296100, LOC106309210, LOC106342938, LOC106319867, LOC106301500, LOC106335553, LOC106312700, LOC106331570, LOC106312087, LOC106329950, LOC106293270, LOC106301569, LOC106323688, LOC106338477, LOC106305820, LOC106331847, LOC106297120, LOC106331329, LOC106340458, LOC106310452, LOC106322254, LOC106330333,
LOC106338485, LOC106304033, LOC106295217, LOC106310897, LOC106308843, LOC106312019, LOC106344428, LOC106341048, LOC106299761, LOC106309452, LOC106333553, LOC106343389, LOC106343621, LOC106341494, LOC106305160, LOC106344228, LOC106296690, LOC106326819, LOC106328216, LOC106325541, LOC106299537, LOC106333241, LOC106314215, LOC106329595, LOC106305275,
LOC106334852, LOC106313796, LOC106307378, LOC106310010, LOC106320843, LOC106329838, LOC106325872, LOC106328618, LOC106304616, LOC106293633, LOC106334878, LOC106342283, LOC106322897, LOC106323862, LOC106337400, LOC106297826, LOC106298142, LOC106322706, LOC106292504, LOC106330107, LOC106299770, LOC106343803, LOC106335497, LOC106321034, LOC106329540,
LOC106335353, LOC106334458, LOC106341693, LOC106344592, LOC106336375, LOC106303751, LOC106313497, LOC106300515, LOC106317439, LOC106309749, LOC106337744, LOC106324695, LOC106301490, LOC106324159, LOC106302203, LOC106317910, LOC106299258, LOC106295967, LOC106317582, LOC106329776, LOC106309273, LOC106338429, LOC106329934, LOC106344573, LOC106339155,
LOC106343118, LOC106316722, LOC106307921, LOC106320408, LOC106302423, LOC106304699, LOC106300873, LOC106319606, LOC106307203, LOC106295067, LOC106308273, LOC106320514, LOC106330265, LOC106337882, LOC106335279, LOC106341838, LOC106321620, LOC106334556, LOC106297688, LOC106297587, LOC106300609, LOC106308555, LOC106321278, LOC106298025, LOC106329506,
LOC106315663, LOC106327584, LOC106299247, LOC106319257, LOC106305061, LOC106296926, LOC106328488, LOC106319720, LOC106294111, LOC106298595, LOC106338947, LOC106316458, LOC106333908, LOC106299755, LOC106335840, LOC106300604, LOC106329670, LOC106302857, LOC106344347, LOC106341160, LOC106295891, LOC106338780, LOC106328733, LOC106339937, LOC106299532,
LOC106329756, LOC106334131, LOC106301935, LOC106311719, LOC106331647, LOC106330111, LOC106323416, TRNAA-UGC, LOC106321379, LOC106344777, LOC106331110, LOC106320117, LOC106309954, LOC106297532, LOC106331000, LOC106294834, LOC106325092, LOC106323540, LOC106343205, LOC106306824, LOC106327702, LOC106338262, LOC106324456, LOC106343652, LOC106340620,
LOC106309270, LOC106310774, LOC106337011, LOC106325395, LOC106305725, LOC106316114, LOC106333928, LOC106306986, LOC106304394, LOC106316220, LOC106297958, LOC106312412, LOC106318772, LOC106325658, LOC106308244, LOC106319882, LOC106323491, LOC106308927, LOC106330880, LOC106322461, LOC106335404, LOC106308188, LOC106324667, LOC106323168, LOC106313842,
LOC106295575, LOC106317653, LOC106299507, LOC106343870, LOC106311388, LOC106314697, LOC106336759, LOC106323888, LOC106305352, LOC106296235, LOC106294380, LOC106341928, LOC106315111, LOC106295354, LOC106322850, LOC106297267, LOC106306470, LOC106296518, LOC106340633, LOC106309855, LOC106321222, LOC106329865, LOC106330263, LOC106336656, LOC106311619,
LOC106305051, LOC106341617, LOC106332676, LOC106308418, LOC106296317, LOC106314041, LOC106318963, LOC106309824, LOC106309803, LOC106329866, LOC106344651, LOC106330886, LOC106334960, LOC106332696, LOC106309696, LOC106297457, LOC106304015, LOC106335780, LOC106299161, LOC106315382, LOC106309917, LOC106338657, LOC106342387, LOC106325932, LOC106334782,
LOC106322988, LOC106328445, LOC106297138, LOC106310051, LOC106338344, LOC106312818, LOC106314843, LOC106314885, LOC106324206, LOC106308821, LOC106297460, LOC106294848, LOC106305484, LOC106309060, LOC106324953, LOC106295239, LOC106332979, LOC106339955, LOC106327665, LOC106343844, LOC106327586, LOC106336071, LOC106334934, LOC106341703, LOC106328732,
LOC106302648, LOC106345127, LOC106314544, LOC106312264, LOC106320043, LOC106324353, LOC106307832, LOC106334651, LOC106334620, LOC106316960, LOC106303438, LOC106309465, LOC106321002, LOC106292238, LOC106310214, LOC106324030, LOC106344348, LOC106341587, LOC106305306, LOC106340092, LOC106308933, LOC106339283, LOC106333366, LOC106324674, LOC106341530,
LOC106344854, LOC106343854, LOC106338808, LOC106311394, LOC106324473, LOC106310696, LOC106311229, LOC106313845, LOC106344203, LOC106298777, LOC106308811, LOC106343747, LOC106312578, LOC106294730, LOC106333583, LOC106314761, LOC106296053, LOC106314810, LOC106316218, LOC106300020, LOC106296118, LOC106330198, LOC106293674, LOC106293848, LOC106315481,
LOC106304486, LOC106331742, LOC106297001, LOC106304576, LOC106316836, LOC106342960, LOC106340910, LOC106340548, LOC106309233, LOC106310337, LOC106330296, LOC106307088, LOC106340335, LOC106335336, LOC106301647, LOC106323532, LOC106334344, LOC106297400, LOC106302691, LOC106342768, LOC106294720, LOC106300608, LOC106344763, LOC106297746, LOC106306638,
LOC106298470, TRNAE-UUC, LOC106329949, LOC106299548, LOC106292486, LOC106343987, LOC106299379, LOC106308873, LOC106335714, LOC106331257, LOC106337840, LOC106335242, LOC106329890, LOC106316251, LOC106299199, LOC106303373, LOC106322293, LOC106300025, LOC106342528, LOC106338562, LOC106337413, LOC106293033, LOC106317587, LOC106316924, LOC106304941,
LOC106330165, LOC106294526, LOC106320270, LOC106313010, LOC106320064, LOC106330172, LOC106297654, LOC106337547, LOC106313606, LOC106297276, LOC106319834, LOC106320742, LOC106309005, LOC106295799, LOC106317765, LOC106311192, LOC106314144, LOC106304039, LOC106295261, LOC106300278, LOC106309036, LOC106298326, LOC106337696, LOC106329956, LOC106312580,
LOC106342610, LOC106316686, LOC106321882, LOC106339257, LOC106314339, LOC106334867, LOC106330859, LOC106341590, LOC106310856, LOC106300716, LOC106318619, LOC106319874, LOC106306793, LOC106324866, LOC106307340, LOC106323853, LOC106326828, LOC106326443, LOC106330255, LOC106306464, LOC106305549, LOC106297235, LOC106337419, LOC106311635, LOC106302362,
LOC106311147, LOC106315121, LOC106330519, LOC106333381, LOC106333121, LOC106336630, LOC106323105, LOC106324632, LOC106303166, LOC106308864, LOC106335952, LOC106344560, LOC106301652, LOC106294977, LOC106342098, LOC106338326, LOC106314274, LOC106307046, LOC106302546, LOC106337727, LOC106318621, LOC106297429, LOC106323300, LOC106305111, LOC106305585,
LOC106323595, LOC106322446, LOC106307980, LOC106310140, LOC106317412, LOC106335628, LOC106315437, LOC106327628, LOC106300973, LOC106311498, LOC106316099, LOC106344410, LOC106300194, LOC106334410, LOC106320349, LOC106330476, LOC106318002, LOC106312515, LOC106341398, LOC106300285, LOC106321839, LOC106325476, LOC106318282, LOC106337812, LOC106305677,
LOC106292674, LOC106308635, LOC106339165, LOC106323684, LOC106300474, LOC106337138, LOC106302851, LOC106294929, LOC106307289, LOC106315163, LOC106292707, LOC106304483, LOC106294829, LOC106301045, LOC106306230, LOC106302947, LOC106320461, LOC106331309, LOC106339101, LOC106340606, LOC106344588, LOC106340613, LOC106310243, LOC106328010, LOC106302763,
LOC106312759, LOC106315112, LOC106328450, LOC106324586, LOC106296392, LOC106297825, LOC106337512, LOC106323049, LOC106298050, LOC106327654, LOC106308124, TRNAW-CCA, LOC106323245, LOC106336023, LOC106329635, LOC106338663, LOC106304108, LOC106340551, LOC106325484, LOC106317963, LOC106315015, LOC106325543, LOC106299636, LOC106339196, LOC106328352,
LOC106297390, LOC106330643, LOC106343900, LOC106331636, LOC106309189, LOC106297442, LOC106327755, LOC106343559, LOC106331061, LOC106298799, LOC106317283, LOC106329288, LOC106306781, LOC106324875, LOC106338989, LOC106331258, LOC106295511, LOC106314672, LOC106338940, LOC106311167, LOC106322702, LOC106333293, LOC106330711, LOC106292551, LOC106297703,
LOC106344594, LOC106333165, LOC106334053, LOC106312897, LOC106319266, LOC106305803, LOC106326519, LOC106303192, LOC106320061, LOC106308952, LOC106324721, LOC106304166, LOC106293810, LOC106304365, LOC106293662, LOC106302453, LOC106342207, LOC106305788, LOC106295264, LOC106298573, LOC106341502, LOC106303881, LOC106328370, LOC106297222, LOC106327957,
LOC106314625, LOC106315938, LOC106295956, LOC106337571, LOC106339020, LOC106334179, LOC106330877, LOC106332420, LOC106312235, LOC106313212, LOC106340494, LOC106326639, LOC106332662, LOC106321515, LOC106294040, LOC106337467, LOC106293639, LOC106345040, LOC106300860, LOC106320864, LOC106330159, LOC106327299, LOC106320531, LOC106340650, LOC106320825,
LOC106308381, LOC106317318, LOC106327466, LOC106293333, LOC106340365, LOC106297877, LOC106308429, LOC106321169, LOC106337147, LOC106334077, LOC106328101, LOC106312854, LOC106337172, LOC106334421, LOC106319584, LOC106323010, LOC106322757, LOC106317953, LOC106321344, LOC106319249, LOC106338443, LOC106327163, LOC106307258, LOC106298327, LOC106324397,
LOC106302683, LOC106315444, LOC106326603, LOC106339922, LOC106317445, LOC106338210, LOC106342216, LOC106334264, LOC106296470, LOC106322661, LOC106319298, LOC106297551, LOC106314543, LOC106304798, LOC106327455, LOC106319851, LOC106309014, LOC106305547, LOC106337735, LOC106297717, LOC106316611, LOC106320962, LOC106294286, LOC106319421, LOC106338573,
LOC106320186, LOC106333015, LOC106308963, LOC106341207, LOC106343191, LOC106321299, LOC106326778, LOC106330102, LOC106320727, LOC106316648, LOC106303474, LOC106318880, LOC106334532, LOC106335165, LOC106320005, LOC106309679, LOC106311246, LOC106325099, LOC106307542, LOC106325034, LOC106301183, LOC106302507, LOC106315009, LOC106321641, LOC106308282,
LOC106342631, LOC106316267, LOC106305244, LOC106325767, LOC106338677, LOC106309205, LOC106307308, LOC106337097, LOC106309198, LOC106296284, LOC106295753, LOC106311713, LOC106301179, LOC106336098, LOC106311136, LOC106307768, LOC106304613, LOC106319787, LOC106329673, LOC106292239, LOC106297976, LOC106310031, LOC106331582, LOC106298278, LOC106297329,
LOC106343527, LOC106313283, LOC106340244, LOC106313758, LOC106342710, LOC106309688, LOC106341168, LOC106331547, LOC106343006, LOC106300724, LOC106298804, LOC106326013, LOC106331910, LOC106345078, LOC106341158, LOC106324348, LOC106333251, LOC106292429, LOC106343618, LOC106333830, LOC106305144, LOC106337875, LOC106331078, LOC106329784, LOC106309031,
LOC106305929, LOC106315995, LOC106314961, LOC106324511, LOC106295869, TRNAT-UGU, LOC106326947, LOC106321920, LOC106311089, LOC106301759, LOC106336833, LOC106326237, LOC106329864, LOC106314970, LOC106297231, LOC106318039, LOC106295560, LOC106342700, LOC106320332, LOC106340292, LOC106309064, LOC106340540, LOC106330414, LOC106340338, LOC106344024,
LOC106326569, LOC106297114, LOC106329273, LOC106334306, LOC106311196, LOC106300497, LOC106309271, TRNAK-UUU, LOC106326169, LOC106343778, LOC106335872, LOC106335818, orf132, LOC106314549, LOC106313005, LOC106313370, LOC106324462, LOC106298104, LOC106342821, LOC106344607, LOC106301144, LOC106329599, LOC106330838, LOC106295446, LOC106323020,
LOC106314431, LOC106336430, LOC106325438, LOC106305050, LOC106340524, LOC106302941, LOC106323059, LOC106336887, LOC106297649, LOC106304985, LOC106344759, LOC106310998, LOC106326793, LOC106302740, LOC106331685, LOC106310854, LOC106302977, LOC106313960, LOC106312716, LOC106309491, LOC106307501, LOC106324054, LOC106336219, LOC106299943, LOC106298271,
LOC106328585, LOC106318823, LOC106324310, LOC106292277, LOC106332418, LOC106304707, LOC106336681, LOC106331443, LOC106299763, LOC106312680, LOC106311141, LOC106341520, LOC106338955, LOC106302908, LOC106317391, LOC106338486, LOC106321409, LOC106332121, LOC106296845, LOC106299043, LOC106305871, LOC106327315, LOC106314665, LOC106339095, LOC106325635,
LOC106315767, TRNAR-ACG, LOC106319920, LOC106323021, LOC106302524, LOC106308792, LOC106292225, LOC106323116, LOC106300963, LOC106301004, LOC106305753, LOC106341148, LOC106337655, LOC106314756, LOC106293994, LOC106339468, LOC106314155, LOC106316624, LOC106297379, LOC106309460, LOC106292267, LOC106311382, LOC106303721, LOC106341127, LOC106326017,
LOC106314329, LOC106335651, LOC106294523, LOC106307888, LOC106320238, LOC106296312, LOC106329400, LOC106317991, LOC106312778, LOC106338582, LOC106333919, LOC106326499, LOC106306595, LOC106328516, LOC106312067, LOC106320253, LOC106345000, LOC106309595, LOC106338619, LOC106301178, LOC106324344, LOC106325799, LOC106330429, LOC106298694, LOC106307857,
LOC106308841, LOC106325534, LOC106320759, LOC106301669, LOC106308834, LOC106321580, LOC106336867, LOC106343495, LOC106340874, LOC106330341, LOC106295520, LOC106303497, TRNAK-CUU, LOC106333693, LOC106330403, LOC106309574, LOC106320334, LOC106328650, LOC106334819, LOC106297383, LOC106342783, LOC106300082, LOC106297395, LOC106332211, LOC106320356,
LOC106327295, LOC106337189, LOC106332169, LOC106322997, LOC106313406, LOC106309017, LOC106314650, LOC106339737, LOC106325184, LOC106319605, LOC106337868, LOC106304477, LOC106343605, LOC106332079, LOC106293910, LOC106343996, LOC106344913, LOC106318592, LOC106294127, LOC106338892, LOC106296246, LOC106331444, LOC106342561, LOC106297237, LOC106331252,
LOC106316835, LOC106330900, LOC106302668, LOC106305156, LOC106311262, LOC106325697, LOC106319881, LOC106312416, LOC106296032, LOC106329875, LOC106310374, LOC106295484, LOC106328011, LOC106296864, LOC106336971, LOC106296860, LOC106341300, LOC106309421, LOC106297616, LOC106323439, LOC106310990, LOC106317184, LOC106323695, LOC106341235, LOC106334178,
LOC106304023, LOC106326084, LOC106344798, LOC106305060, LOC106332282, LOC106323220, LOC106336923, LOC106341307, LOC106333557, LOC106295674, LOC106305199, LOC106335496, LOC106307646, LOC106310353, LOC106344243, LOC106328033, LOC106311720, LOC106306546, LOC106342753, LOC106302183, LOC106300066, LOC106317063, LOC106311304, LOC106332044, LOC106294180,
LOC106307329, LOC106324563, LOC106333758, LOC106304020, LOC106332031, LOC106327045, LOC106319825, LOC106311275, TRNAN-GUU, LOC106326357, LOC106330264, LOC106331043, LOC106331051, LOC106340175, LOC106333301, LOC106341020, LOC106304264, LOC106302700, LOC106345113, LOC106317189, LOC106323686, LOC106325420, LOC106314191, LOC106324004, TRNAD-GUC,
LOC106330046, LOC106321650, LOC106309262, LOC106315581, LOC106308263, LOC106331153, LOC106297920, LOC106334241, LOC106339967, LOC106292967, LOC106300048, LOC106328449, LOC106317846, LOC106345018, LOC106321127, LOC106298121, LOC106300324, LOC106339219, LOC106300625, LOC106310175, LOC106300201, LOC106320504, LOC106329268, LOC106321894, LOC106314536,
LOC106338946, LOC106337916, LOC106319915, LOC106302793, LOC106316709, LOC106320783, LOC106336550, LOC106338848, LOC106314250, LOC106338945, LOC106317169, LOC106317031, LOC106319843, LOC106292908, LOC106330591, LOC106304627, LOC106298033, LOC106299904, LOC106310109, LOC106318707, LOC106343108, LOC106297961, TRNAG-UCC, LOC106332599, LOC106295537,
LOC106309222, LOC106295613, LOC106305482, LOC106296758, LOC106306867, LOC106296490, LOC106320369, LOC106309605, LOC106298486, LOC106333756, LOC106331810, LOC106330070, LOC106342655, LOC106316416, LOC106292187, LOC106326614, LOC106344281, LOC106340081, LOC106318553, LOC106318267, LOC106335977, LOC106294349, LOC106305195, LOC106331895, LOC106304937,
LOC106300434, LOC106342660, LOC106322766, LOC106305676, LOC106307439, LOC106321166, LOC106319112, LOC106329468, LOC106295636, LOC106305044, LOC106343316, LOC106318934, LOC106310745, LOC106344171, LOC106340426, LOC106332619, LOC106295244, LOC106338532, LOC106336284, LOC106328219, LOC106304702, LOC106303191, LOC106302454, LOC106305849, LOC106343841,
LOC106345014, LOC106337448, LOC106327959, LOC106309541, TRNAT-AGU, LOC106303940, LOC106307581, LOC106341486, LOC106297503, LOC106297345, LOC106302109, LOC106317823, LOC106327985, LOC106306288, LOC106317548, LOC106339053, LOC106297834, LOC106343179, LOC106325740, LOC106338806, LOC106327075, LOC106308830, LOC106345003, LOC106327260, LOC106325690,
LOC106335300, LOC106298587, LOC106315688, LOC106344842, LOC106312428, LOC106317916, LOC106323154, LOC106297229, LOC106329806, LOC106329758, LOC106329482, LOC106309494, LOC106293380, LOC106340200, LOC106307977, LOC106334693, LOC106332367, LOC106311314, LOC106314266, LOC106302987, LOC106328951, LOC106341000, LOC106298883, LOC106340870, LOC106317844,
LOC106299279, LOC106335308, LOC106317842, LOC106336716, LOC106337746, LOC106342538, LOC106319690, LOC106329883, LOC106341490, LOC106320545, LOC106304580, LOC106308018, LOC106323418, LOC106335835, LOC106313118, LOC106304904, LOC106312026, LOC106306194, LOC106340928, LOC106333428, LOC106326043, LOC106308968, LOC106299328, LOC106344881, LOC106320351,
LOC106333280, LOC106334223, LOC106312493, LOC106335065, LOC106301876, LOC106299055, LOC106314261, LOC106321917, LOC106314572, LOC106344264, LOC106321896, LOC106323096, LOC106299883, LOC106320681, LOC106310129, LOC106298624, LOC106301629, LOC106309112, LOC106335627, LOC106299823, LOC106300832, LOC106302728, LOC106342609, LOC106328054, LOC106315875,
LOC106314644, LOC106317228, LOC106300960, LOC106297242, LOC106314010, LOC106302811, LOC106314976, LOC106334730, LOC106331050, LOC106336310, LOC106306299, LOC106342383, LOC106328634, LOC106339032, LOC106302261, LOC106323841, LOC106312276, LOC106318200, LOC106293704, LOC106330069, LOC106319634, LOC106339431, LOC106328981, LOC106343293, LOC106294792,
LOC106314386
